L-alanine degradation via dehydrogenase pathway in Mycolicibacterium neoaurum VKM Ac-1815D

Class: Amino-acid degradation. Proteins placed by automatic annotation (unreviewed entries).

Sub-pathway: NH(3) and pyruvate from L-alanine
Step 1 of 1: alanine dehydrogenase (EC 1.4.1.1). Genes: D174_11635 (V5XCR6)
  L-alanine + NAD(+) + H2O = pyruvate + NH4(+) + NADH + H(+) [RHEA:18405]
